Transport, Outer Membrane Porin in Methylobacter marinus A45
Subsystem of EMBL GEMs Methylobacter marinus A45, a genome-scale metabolic model of Methylobacter marinus A45. It holds 60 reactions and 3 genes.
The model file names no subsystems; reactions are grouped by the subsystem or pathway that their identifiers have in BiGG, VMH, KEGG or MetaCyc, so a group may be only a fragment of its pathway.

1. LalaDgluMdap (tripeptide) transport via diffusion (extracellular to periplasm) (3PEPTtex)
   L-alanine-D-glutamate-meso-2,6-diaminoheptanedioate [extracellular space] <=> L-alanine-D-glutamate-meso-2,6-diaminoheptanedioate [periplasm]

2. Acetate transport via diffusion (extracellular to periplasm) (ACtex)
   Acetate [extracellular space] <=> Acetate [periplasm]
   Genes: WP_020160923.1 or WP_084254127.1

3. L-asparagine transport via diffusion (extracellular to periplasm) (ASNtex)
   L-Asparagine [extracellular space] <=> L-Asparagine [periplasm]

4. L-aspartate transport via diffusion (extracellular to periplasm) (ASPtex)
   L-Aspartate [extracellular space] <=> L-Aspartate [periplasm]

5. Butyrate transport via diffusion (extracellular to periplasm) (BUTtex)
   Butyrate (n-C4:0) [extracellular space] <=> Butyrate (n-C4:0) [periplasm]
   Genes: WP_020160923.1 or WP_084254127.1

6. Calcium (Ca+2) transport via diffusion (extracellular to periplasm) (CA2tex), EC 3.6.3.8
   Calcium [extracellular space] <=> Calcium [periplasm]
   Genes: WP_020160923.1 or WP_084254127.1

7. Cadmium (Cd+2) transport via diffusion (extracellular to periplasm) (CD2tex)
   Cadmium [extracellular space] <=> Cadmium [periplasm]
   Genes: WP_020160923.1 or WP_084254127.1

8. L-Cysteinylglycine transport via diffusion (extracellular to periplasm) (CGLYtex)
   Cys-Gly [extracellular space] <=> Cys-Gly [periplasm]

9. Chloride (Cl-1) transport via diffusion (extracellular to periplasm) (CLtex)
   Chloride [extracellular space] <=> Chloride [periplasm]
   Genes: WP_020160923.1 or WP_084254127.1

10. CO2 transport via diffusion (extracellular to periplasm) (CO2tex)
   CO2 [extracellular space] <=> CO2 [periplasm]
   Genes: WP_020160923.1 or WP_084254127.1

11. Cobalt (Co+2) transport via diffusion (extracellular to periplasm) (COBALT2tex)
   Co2+ [extracellular space] <=> Co2+ [periplasm]
   Genes: WP_020160923.1 or WP_084254127.1

12. Copper (Cu+2) transport via diffusion (extracellular to periplasm) (CU2tex)
   Cu2+ [extracellular space] <=> Cu2+ [periplasm]
   Genes: WP_020160923.1 or WP_084254127.1

13. Copper (Cu+1) transport via diffusion (extracellular to periplasm) (CUtex)
   Cu+ [extracellular space] <=> Cu+ [periplasm]
   Genes: WP_020160923.1 or WP_084254127.1

14. L-cysteine transport via diffusion (extracellular to periplasm) (CYStex)
   L-Cysteine [extracellular space] <=> L-Cysteine [periplasm]

15. Ethanol transport via diffusion (extracellular to periplasm) (ETOHtex)
   Ethanol [extracellular space] <=> Ethanol [periplasm]
   Genes: WP_020160923.1 or WP_084254127.1

16. Iron (II) transport via diffusion (extracellular to periplasm) (FE2tex)
   Fe2+ [extracellular space] <=> Fe2+ [periplasm]
   Genes: WP_020160923.1 or WP_084254127.1

17. Iron (III) transport via diffusion (extracellular to periplasm) (FE3tex)
   Fe3+ [extracellular space] <=> Fe3+ [periplasm]
   Genes: WP_020160923.1 or WP_084254127.1

18. Formate transport via diffusion (extracellular to periplasm) (FORtex)
   Formate [extracellular space] <=> Formate [periplasm]
   Genes: WP_020160923.1 or WP_084254127.1

19. Fumarate transport via diffusion (extracellular to periplasm) (FUMtex)
   Fumarate [extracellular space] <=> Fumarate [periplasm]

20. D-galactose transport via diffusion (extracellular to periplasm) (GALtex)
   D-Galactose [extracellular space] <=> D-Galactose [periplasm]

21. D-glucuronat transport via diffusion (extracellular to periplasm) (GLCURtex)
   D-Glucuronate [extracellular space] <=> D-Glucuronate [periplasm]
   Genes: WP_020160923.1 or WP_084254127.1

22. Glycerol-3-phosphate transport via diffusion (extracellular to periplasm) (GLYC3Ptex)
   Glycerol 3-phosphate [extracellular space] <=> Glycerol 3-phosphate [periplasm]

23. Glycerol transport via diffusion (extracellular to periplasm) (GLYCtex)
   Glycerol [extracellular space] <=> Glycerol [periplasm]
   Genes: WP_020160923.1 or WP_084254127.1

24. Glutathione transport via diffusion (extracellular to periplasm) (GTHRDtex)
   Reduced glutathione [extracellular space] <=> Reduced glutathione [periplasm]

25. H2O transport via diffusion (extracellular to periplasm) (H2Otex)
   H2O [extracellular space] <=> H2O [periplasm]
   Genes: WP_020160923.1 or WP_020161211.1 or WP_084254127.1 (can also be spontaneous)

26. Hydrogen transport via diffusion (extracellular to periplasm) (H2tex)
   H2 [extracellular space] <=> H2 [periplasm]
   Genes: WP_020160923.1 or WP_084254127.1

27. Proton transport via diffusion (extracellular to periplasm) (Htex)
   H+ [extracellular space] <=> H+ [periplasm]
   Genes: WP_020160923.1 or WP_084254127.1

28. Hexanoate transport via diffusion (extracellular to periplasm) (HXAtex)
   Hexanoate (n-C6:0) [extracellular space] <=> Hexanoate (n-C6:0) [periplasm]

29. Hypoxanthine transport via diffusion (extracellular to periplasm) (HYXNtex)
   Hypoxanthine [extracellular space] <=> Hypoxanthine [periplasm]
   Genes: WP_020160923.1 or WP_084254127.1

30. L-isoleucine transport via diffusion (extracellular to periplasm) (ILEtex)
   L-Isoleucine [extracellular space] <=> L-Isoleucine [periplasm]
   Genes: WP_020160923.1 or WP_084254127.1

31. Potassium transport via diffusion (extracellular to periplasm) (Ktex)
   Potassium [extracellular space] <=> Potassium [periplasm]
   Genes: WP_020160923.1 or WP_084254127.1

32. Lactose transport via diffusion (extracellular to periplasm) (LCTStex)
   Lactose [extracellular space] <=> Lactose [periplasm]

33. L-leucine transport via diffusion (extracellular to periplasm) (LEUtex)
   L-Leucine [extracellular space] <=> L-Leucine [periplasm]
   Genes: WP_020160923.1 or WP_084254127.1

34. D-Malate transport via diffusion (extracellular to periplasm) (MALDtex)
   D-Malate [extracellular space] <=> D-Malate [periplasm]

35. Methanol transport via diffusion (extracellular to periplasm) (MEOHtex)
   Methanol [extracellular space] <=> Methanol [periplasm]
   Genes: WP_020160923.1 or WP_084254127.1

36. Magnesium (Mg+2) transport via diffusion (extracellular to periplasm) (MG2tex)
   Magnesium [extracellular space] <=> Magnesium [periplasm]
   Genes: WP_020160923.1 or WP_084254127.1

37. Manganese (Mn+2) transport via diffusion (extracellular to periplasm) (MNtex)
   Mn2+ [extracellular space] <=> Mn2+ [periplasm]
   Genes: WP_020160923.1 or WP_084254127.1

38. Molybdate transport via diffusion (extracellular to periplasm) (MOBDtex)
   Molybdate [extracellular space] <=> Molybdate [periplasm]
   Genes: WP_020160923.1 or WP_084254127.1

39. Methanesulfonate transport via diffusion (extracellular to periplasm) (MSO3tex)
   Methanesulfonate [extracellular space] <=> Methanesulfonate [periplasm]
   Genes: WP_020160923.1 or WP_084254127.1

40. Sodium transport via diffusion (extracellular to periplasm) (NAtex)
   Sodium [extracellular space] <=> Sodium [periplasm]
   Genes: WP_020160923.1 or WP_084254127.1

41. Ammonia transport via diffusion (extracellular to periplasm) (NH4tex)
   Ammonium [extracellular space] <=> Ammonium [periplasm]
   Genes: WP_020160923.1 or WP_084254127.1 (can also be spontaneous)

42. Nickel transport via diffusion (extracellular to periplasm) (NI2tex)
   Nickel [extracellular space] <=> Nickel [periplasm]
   Genes: WP_020160923.1 or WP_084254127.1

43. Nitrite transport via diffusion (extracellular to periplasm) (NO2tex)
   Nitrite [extracellular space] <=> Nitrite [periplasm]
   Genes: WP_020160923.1 or WP_084254127.1

44. Nitrate transport via diffusion (extracellular to periplasm) (NO3tex)
   Nitrate [extracellular space] <=> Nitrate [periplasm]
   Genes: WP_020160923.1 or WP_084254127.1

45. Nitric oxide transport via diffusion (extracellular to periplasm) (NOtex)
   Nitric oxide [extracellular space] <=> Nitric oxide [periplasm]

46. Oxaloacetate transport via diffusion extracellular to periplasm (OAAtex), EC 5.3.2.2
   Oxaloacetate [extracellular space] <=> Oxaloacetate [periplasm]

47. Orotate transport via diffusion (extracellular to periplasm) (OROTtex)
   Orotate [extracellular space] <=> Orotate [periplasm]

48. Phosphate transport via diffusion (extracellular to periplasm) (PItex)
   Phosphate [extracellular space] <=> Phosphate [periplasm]
   Genes: WP_020160923.1 or WP_084254127.1

49. Propionate transport via diffusion (PPAtex)
   Propionate (n-C3:0) [extracellular space] <=> Propionate (n-C3:0) [periplasm]
   Genes: WP_020160923.1 or WP_084254127.1

50. 3-phenylpropionate transport via diffusion (extracellular to periplasm) (PPPNtex)
   Phenylpropanoate [extracellular space] <=> Phenylpropanoate [periplasm]

51. L-Prolinylglycine transport via diffusion (extracellular to periplasm) (PROGLYtex)
   L-Prolinylglycine [extracellular space] <=> L-Prolinylglycine [periplasm]

52. L-proline transport via diffusion (extracellular to periplasm) (PROtex)
   L-Proline [extracellular space] <=> L-Proline [periplasm]

53. Pyruvate transport via diffusion (extracellular to periplasm) (PYRtex)
   Pyruvate [extracellular space] <=> Pyruvate [periplasm]
   Genes: WP_020160923.1 or WP_084254127.1

54. Shikimate transport via diffusion (extracellular to periplasm) (SKMtex)
   Shikimate [extracellular space] <=> Shikimate [periplasm]

55. Sulfite transport via diffusion (extracellular to periplasm) (SO3tex)
   Sulfite [extracellular space] <=> Sulfite [periplasm]
   Genes: WP_020160923.1 or WP_084254127.1

56. Sulfate transport via diffusion (extracellular to periplasm) (SO4tex)
   Sulfate [extracellular space] <=> Sulfate [periplasm]
   Genes: WP_020160923.1 or WP_084254127.1

57. Taurine transport via diffusion (extracellular to periplasm) (TAURtex)
   Taurine [extracellular space] <=> Taurine [periplasm]
   Genes: WP_020160923.1 or WP_084254127.1

58. Thiosulfate transport via diffusion (extracellular to periplasm) (TSULtex)
   Thiosulfate [extracellular space] <=> Thiosulfate [periplasm]
   Genes: WP_020160923.1 or WP_084254127.1

59. L-valine transport via diffusion (extracellular to periplasm) (VALtex)
   L-Valine [extracellular space] <=> L-Valine [periplasm]
   Genes: WP_020160923.1 or WP_084254127.1

60. Zinc (Zn+2) transport via diffusion (extracellular to periplasm) (Zn2tex)
   Zinc [extracellular space] <=> Zinc [periplasm]
   Genes: WP_020160923.1 or WP_084254127.1